Phosphatidylglycerol biosynthesis in Pelotomaculum schinkii

Class: Phospholipid metabolism. Proteins placed by automatic annotation (unreviewed entries).

Sub-pathway: phosphatidylglycerol from CDP-diacylglycerol
Step 1 of 2: CDP-diacylglycerol--glycerol-3-phosphate 1-phosphatidyltransferase (EC 2.7.8.5). Genes: pgsA (Psch_00988, A0A4Y7REI9)
  a CDP-1,2-diacyl-sn-glycerol + sn-glycerol 3-phosphate = a 1,2-diacyl-sn-glycero-3-phospho-(1'-sn-glycero-3'-phosphate) + CMP + H(+) [RHEA:12593]
